Pathway: Pyrimidine metabolism - Vreelandella venusta MA-ZP17-13
KEGG pathway hvn00240
Organism: Vreelandella venusta MA-ZP17-13 (Prokaryotes > Bacteria > other Gammaproteobacteria > Vreelandella)
Genes are placed on KEGG's reference pathway by orthology. The organism may not use every step.
Class: Metabolism > Nucleotide metabolism

Pyrimidine degradation, uracil => beta-alanine, thymine => 3-aminoisobutanoate (module M00046, complete in this genome):
1. Uracil <=> 5,6-Dihydrouracil. 5,6-Dihydrouracil + NAD+ <=> Uracil + NADH + H+ (R00977, EC 1.3.1.1). Catalysed by dihydropyrimidine dehydrogenase (NAD+) subunit PreT: EI420_17605; dihydropyrimidine dehydrogenase (NAD+) subunit PreA: preA (EI420_17610).
2. 5,6-Dihydrouracil <=> 3-Ureidopropionate. 5,6-Dihydrouracil + H2O <=> 3-Ureidopropionate (R02269, EC 3.5.2.2). Catalysed by dihydropyrimidinase: hydA (EI420_17600).
3. 3-Ureidopropionate => beta-Alanine. 3-Ureidopropionate + H2O <=> beta-Alanine + CO2 + Ammonia (R00905, EC 3.5.1.6). Catalysed by beta-ureidopropionase: EI420_17595; beta-ureidopropionase / N-carbamoyl-L-amino-acid hydrolase: EI420_17720.
4. New starting compound: Thymine <=> (R)-5,6-Dihydrothymine. (R)-5,6-Dihydrothymine + NAD+ <=> Thymine + NADH + H+ (R11026, EC 1.3.1.1). Catalysed by dihydropyrimidine dehydrogenase (NAD+) subunit PreT: EI420_17605; dihydropyrimidine dehydrogenase (NAD+) subunit PreA: preA.
5. (R)-5,6-Dihydrothymine <=> (R)-3-Ureidoisobutyrate. (R)-5,6-Dihydrothymine + H2O <=> (R)-3-Ureidoisobutyrate (R03055, EC 3.5.2.2). Catalysed by dihydropyrimidinase: hydA.
6. (R)-3-Ureidoisobutyrate => (R)-3-Amino-2-methylpropanoate. (R)-3-Ureidoisobutyrate + H2O <=> (R)-3-Amino-2-methylpropanoate + CO2 + Ammonia (R04666, EC 3.5.1.6). Catalysed by beta-ureidopropionase: EI420_17595; beta-ureidopropionase / N-carbamoyl-L-amino-acid hydrolase: EI420_17720.

Pyrimidine deoxyribonucleotide biosynthesis, UDP => dTTP (module M00938, complete in this genome):
1. UDP => dUDP. dUDP + Thioredoxin disulfide + H2O <=> Thioredoxin + UDP (R02018, EC 1.17.4.1). Catalysed by ribonucleoside-diphosphate reductase alpha chain: EI420_00660, nrdE (EI420_11705); ribonucleoside-diphosphate reductase beta chain: nrdF (EI420_11700).
2. dUDP <=> dUTP. ATP + dUDP <=> ADP + dUTP (R02331, EC 2.7.4.6). Catalysed by nucleoside-diphosphate kinase: EI420_03040.
3. dUTP => dUMP. dUTP + H2O <=> dUMP + Diphosphate (R02100, EC 3.6.1.23). Catalysed by dUTP diphosphatase: EI420_02440.
4. dUMP => dTMP. dUMP + 5,10-Methylenetetrahydrofolate <=> Dihydrofolate + dTMP (R02101, EC 2.1.1.45). Catalysed by thymidylate synthase: EI420_13610.
5. dTMP => dTDP. ATP + dTMP <=> ADP + dTDP (R02094, EC 2.7.4.9). Catalysed by dTMP kinase: EI420_11765.
6. dTDP <=> dTTP. ATP + dTDP <=> ADP + dTTP (R02093, EC 2.7.4.6). Catalysed by nucleoside-diphosphate kinase: EI420_03040.

Pyrimidine ribonucleotide biosynthesis, UMP => UDP/UTP,CDP/CTP (module M00052, complete in this genome):
1. UMP <=> UDP. ATP + UMP <=> ADP + UDP (R00158, EC 2.7.4.22). Catalysed by uridylate kinase: EI420_02540.
2. UDP <=> UTP. ATP + UDP <=> ADP + UTP (R00156, EC 2.7.4.6). Catalysed by nucleoside-diphosphate kinase: EI420_03040.
3. UTP => CTP. ATP + UTP + Ammonia <=> ADP + Orthophosphate + CTP (R00571, EC 6.3.4.2). Catalysed by CTP synthase: EI420_03475. Alternatively: ATP + UTP + L-Glutamine + H2O <=> ADP + Orthophosphate + CTP + L-Glutamate (R00573, EC 6.3.4.2). Catalysed by CTP synthase: EI420_03475.
4. CTP <=> CDP. ATP + CDP <=> ADP + CTP (R00570, EC 2.7.4.6). Catalysed by nucleoside-diphosphate kinase: EI420_03040.

Deoxyribonucleotide biosynthesis, ADP/GDP/CDP/UDP => dATP/dGTP/dCTP/dUTP (module M00053, complete in this genome):
1. ADP => dADP. dADP + Thioredoxin disulfide + H2O <=> Thioredoxin + ADP (R02017, EC 1.17.4.1). Catalysed by ribonucleoside-diphosphate reductase alpha chain: EI420_00660, nrdE; ribonucleoside-diphosphate reductase beta chain: nrdF.
2. dADP => dATP. ATP + dADP <=> ADP + dATP (R01137, EC 2.7.4.6). Catalysed by nucleoside-diphosphate kinase: EI420_03040.
3. New starting compound: GDP => dGDP. dGDP + Thioredoxin disulfide + H2O <=> GDP + Thioredoxin (R02019, EC 1.17.4.1). Catalysed by ribonucleoside-diphosphate reductase alpha chain: EI420_00660, nrdE; ribonucleoside-diphosphate reductase beta chain: nrdF.
4. dGDP => dGTP. ATP + dGDP <=> ADP + dGTP (R01857, EC 2.7.4.6). Catalysed by nucleoside-diphosphate kinase: EI420_03040.
5. New starting compound: CDP => dCDP. dCDP + Thioredoxin disulfide + H2O <=> Thioredoxin + CDP (R02024, EC 1.17.4.1). Catalysed by ribonucleoside-diphosphate reductase alpha chain: EI420_00660, nrdE; ribonucleoside-diphosphate reductase beta chain: nrdF.
6. dCDP <=> dCTP. ATP + dCDP <=> ADP + dCTP (R02326, EC 2.7.4.6). Catalysed by nucleoside-diphosphate kinase: EI420_03040.
7. New starting compound: UDP => dUDP. Reaction R02018 (EI420_00660, nrdE, nrdF), as in step 1 of module M00938.
8. dUDP <=> dUTP. Reaction R02331 (EI420_03040), as in step 2 of module M00938.

De novo pyrimidine biosynthesis, glutamine (+ PRPP) => UMP (module M00051, partly present):
1. L-Glutamine => Carbamoyl phosphate. 2 ATP + L-Glutamine + HCO3- + H2O <=> 2 ADP + Orthophosphate + L-Glutamate + Carbamoyl phosphate (R00575, EC 6.3.5.5). Catalysed by carbamoyl-phosphate synthase large subunit: EI420_01595; carbamoyl-phosphate synthase small subunit: EI420_01590.
2. Carbamoyl phosphate => N-Carbamoyl-L-aspartate. Carbamoyl phosphate + L-Aspartate <=> Orthophosphate + N-Carbamoyl-L-aspartate (R01397, EC 2.1.3.2). Catalysed by aspartate carbamoyltransferase catalytic subunit: pyrB (EI420_00185).
3. N-Carbamoyl-L-aspartate <=> (S)-Dihydroorotate. (S)-Dihydroorotate + H2O <=> N-Carbamoyl-L-aspartate (R01993, EC 3.5.2.3). Catalysed by dihydroorotase: EI420_09920.
4. (S)-Dihydroorotate <=> Orotate. (S)-Dihydroorotate + Quinone <=> Orotate + Hydroquinone (R01868, EC 1.3.5.2). Catalysed by dihydroorotate dehydrogenase: EI420_05820.
5. Orotate + 5-Phospho-alpha-D-ribose 1-diphosphate <=> Orotidine 5'-phosphate. Orotidine 5'-phosphate + Diphosphate <=> Orotate + 5-Phospho-alpha-D-ribose 1-diphosphate (R01870, EC 2.4.2.10). Catalysed by orotate phosphoribosyltransferase: EI420_20125.
6. Orotidine 5'-phosphate => UMP. Orotidine 5'-phosphate <=> UMP + CO2 (R00965, EC 4.1.1.23). Catalysed by orotidine-5'-phosphate decarboxylase: EI420_06555.

Further reactions:
  Uracil => UMP. UMP + Diphosphate <=> Uracil + 5-Phospho-alpha-D-ribose 1-diphosphate (R00966, EC 2.4.2.9). Catalysed by uracil phosphoribosyltransferase: EI420_08585.
  UMP => Uridine. UMP + H2O <=> Uridine + Orthophosphate (R00963, EC 3.1.3.5). Catalysed by 5'/3'-nucleotidase: surE (EI420_15645).
  UMP => Uracil. UMP + H2O <=> Uracil + D-Ribose 5-phosphate (R12955, EC 3.2.2.10). Catalysed by pyrimidine/purine-5'-nucleotide nucleosidase: EI420_10010.
  dUMP => dUDP. ATP + dUMP <=> ADP + dUDP (R02098, EC 2.7.4.9). Catalysed by dTMP kinase: EI420_11765.
  dUMP => Deoxyuridine. dUMP + H2O <=> Deoxyuridine + Orthophosphate (R02102, EC 3.1.3.5). Catalysed by 5'/3'-nucleotidase: surE.
  Deoxyuridine <=> Uracil. Deoxyuridine + Orthophosphate <=> Uracil + 2-Deoxy-D-ribose 1-phosphate (R02484, EC 2.4.2.4). Catalysed by thymidine phosphorylase: deoA (EI420_04545).
  dTMP => Thymidine. dTMP + H2O <=> Thymidine + Orthophosphate (R01569, EC 3.1.3.5). Catalysed by 5'/3'-nucleotidase: surE.
  dTMP => Thymine. dTMP + H2O <=> Thymine + 2-Deoxy-D-ribose 1-phosphate (R12956, EC 3.2.2.10). Catalysed by pyrimidine/purine-5'-nucleotide nucleosidase: EI420_10010.
  Thymidine <=> Thymine + 2-Deoxy-D-ribose 1-phosphate. Thymidine + Orthophosphate <=> Thymine + 2-Deoxy-D-ribose 1-phosphate (R01570, EC 2.4.2.4). Catalysed by thymidine phosphorylase: deoA.
  dTTP => dTMP. dTTP + H2O <=> dTMP + Diphosphate (R11323, EC 3.6.1.9, 3.6.1.-). Catalysed by nucleoside triphosphate diphosphatase: EI420_11555; nucleoside triphosphate pyrophosphatase: EI420_12205.
  UTP => UMP. UTP + H2O <=> UMP + Diphosphate (R00662, EC 3.6.1.9, 3.6.1.-). Catalysed by nucleoside triphosphate diphosphatase: EI420_11555; nucleoside triphosphate pyrophosphatase: EI420_12205.
  CTP => CMP. CTP + H2O <=> CMP + Diphosphate (R00515, EC 3.6.1.9, 3.6.1.-). Catalysed by nucleoside triphosphate diphosphatase: EI420_11555; nucleoside triphosphate pyrophosphatase: EI420_12205.
  CMP => Cytosine. CMP + H2O <=> Cytosine + D-Ribose 5-phosphate (R00510, EC 3.2.2.10). Catalysed by pyrimidine/purine-5'-nucleotide nucleosidase: EI420_10010.
  Cytosine => Uracil. Cytosine + H2O <=> Uracil + Ammonia (R00974, EC 3.5.4.1). Catalysed by cytosine/creatinine deaminase: EI420_17640.
  CMP => Cytidine. CMP + H2O <=> Cytidine + Orthophosphate (R00511, EC 3.1.3.5). Catalysed by 5'/3'-nucleotidase: surE.
  CMP <=> CDP. ATP + CMP <=> ADP + CDP (R00512, EC 2.7.4.25). Catalysed by CMP/dCMP kinase: EI420_10110.
  dCMP => Deoxycytidine. dCMP + H2O <=> Deoxycytidine + Orthophosphate (R01664, EC 3.1.3.5). Catalysed by 5'/3'-nucleotidase: surE.
  dCMP <=> dCDP. ATP + dCMP <=> ADP + dCDP (R01665, EC 2.7.4.25). Catalysed by CMP/dCMP kinase: EI420_10110.
  2'-Deoxy-5-hydroxymethylcytidine-5'-diphosphate => 2'-Deoxy-5-hydroxymethylcytidine-5'-triphosphate. 2'-Deoxy-5-hydroxymethylcytidine-5'-diphosphate + ATP <=> 2'-Deoxy-5-hydroxymethylcytidine-5'-triphosphate + ADP (R00139, EC 2.7.4.6). Catalysed by nucleoside-diphosphate kinase: EI420_03040.
  Deoxycytidine => Deoxyuridine. Deoxycytidine + H2O <=> Deoxyuridine + Ammonia (R02485, EC 3.5.4.5). Catalysed by cytidine deaminase: cdd (EI420_04530).
  dCTP => dUTP. dCTP + H2O <=> dUTP + Ammonia (R02325, EC 3.5.4.13). Catalysed by dCTP deaminase: EI420_08485.
  Cytidine => Uridine. Cytidine + H2O <=> Uridine + Ammonia (R01878, EC 3.5.4.5). Catalysed by cytidine deaminase: cdd.
  5-Methylcytosine => Thymine. 5-Methylcytosine + H2O <=> Thymine + Ammonia (R01411, EC 3.5.4.1). Catalysed by cytosine/creatinine deaminase: EI420_17640.
  3'-UMP => Uridine. 3'-UMP + H2O <=> Uridine + Orthophosphate (R01877, EC 3.1.3.6). Catalysed by 5'/3'-nucleotidase: surE.
  3'-CMP => Cytidine. 3'-CMP + H2O <=> Cytidine + Orthophosphate (R02370, EC 3.1.3.6). Catalysed by 5'/3'-nucleotidase: surE.

Modules complete in this genome:
  Pyrimidine degradation, uracil => beta-alanine, thymine => 3-aminoisobutanoate (M00046)
  Pyrimidine ribonucleotide biosynthesis, UMP => UDP/UTP,CDP/CTP (M00052)
  Deoxyribonucleotide biosynthesis, ADP/GDP/CDP/UDP => dATP/dGTP/dCTP/dUTP (M00053)
  Pyrimidine deoxyribonucleotide biosynthesis, UDP => dTTP (M00938)
